Malonyl-CoA biosynthesis in Neospora caninum

Class: Lipid metabolism. Proteins placed by automatic annotation (unreviewed entries).

Sub-pathway: malonyl-CoA from acetyl-CoA
Step 1 of 1: biotin carboxylase (EC 6.3.4.14); acetyl-CoA carboxylase (EC 6.4.1.2). Genes: NCLIV_004860 (F0V8G9), NCLIV_061720 (F0VPV0)
  N(6)-biotinyl-L-lysyl-[protein] + hydrogencarbonate + ATP = N(6)-carboxybiotinyl-L-lysyl-[protein] + ADP + phosphate + H(+) [RHEA:13501]
  hydrogencarbonate + acetyl-CoA + ATP = malonyl-CoA + ADP + phosphate + H(+) [RHEA:11308]
